A KEGG organism pathway
Organism: Parasedimentitalea marina (Prokaryotes > Bacteria > Alphaproteobacteria > Parasedimentitalea)
Genes are placed on KEGG's reference pathway by orthology. The organism may not use every step.

[Reaction sequence 1]
Step 1: L-Glutamate => gamma-L-Glutamyl-L-cysteine. ATP + L-Glutamate + L-Cysteine <=> ADP + Orthophosphate + gamma-L-Glutamyl-L-cysteine (R00894, EC 6.3.2.2). Catalysed by glutamate---cysteine ligase: EBB79_01865.
Step 2: gamma-L-Glutamyl-L-cysteine => Glutathione. ATP + gamma-L-Glutamyl-L-cysteine + Glycine <=> ADP + Orthophosphate + Glutathione (R00497, EC 6.3.2.3). Catalysed by glutathione synthase: EBB79_17755.

[Further reactions]
5-Oxoproline => L-Glutamate. ATP + 5-Oxoproline + 2 H2O <=> ADP + Orthophosphate + L-Glutamate (R00251, EC 3.5.2.9). Catalysed by 5-oxoprolinase (ATP-hydrolysing): EBB79_12885; 5-oxoprolinase (ATP-hydrolysing) subunit A: pxpA (EBB79_01680); 5-oxoprolinase (ATP-hydrolysing) subunit C: EBB79_01675.
NADPH + Glutathione disulfide => NADP+ + Glutathione. 2 Glutathione + NADP+ <=> Glutathione disulfide + NADPH + H+ (R00115, EC 1.8.1.7). Catalysed by glutathione reductase (NADPH): gor (EBB79_15410).
Glutathione => Cys-Gly + L-Glutamate. Glutathione + H2O <=> Cys-Gly + L-Glutamate (R00494, EC 3.4.19.13). Catalysed by gamma-glutamyltranspeptidase / glutathione hydrolase: ggt (EBB79_17410), EBB79_19475.
Cys-Gly => Glycine + L-Cysteine. Cys-Gly + H2O <=> L-Cysteine + Glycine (R00899, EC 3.4.11.1, 3.4.11.2). Catalysed by leucyl aminopeptidase: EBB79_00395, EBB79_09600; aminopeptidase N: EBB79_06365.
Glutathione + L-Amino acid => (5-L-Glutamyl)-L-amino acid + Cys-Gly. Glutathione + L-Amino acid <=> Cys-Gly + (5-L-Glutamyl)-L-amino acid (R01262, EC 2.3.2.2). Catalysed by gamma-glutamyltranspeptidase / glutathione hydrolase: ggt, EBB79_19475.
RX + Glutathione => R-S-Glutathione. RX + Glutathione <=> Halide + R-S-Glutathione (R03522, EC 2.5.1.18). Catalysed by glutathione S-transferase: EBB79_02565, EBB79_02765, EBB79_02785, EBB79_07440, EBB79_08705, EBB79_12330, gstA (EBB79_12820), EBB79_13730, EBB79_15420, EBB79_17745, EBB79_19190, EBB79_19595, EBB79_20185.
R-S-Glutathione => R-S-Cysteinylglycine + L-Glutamate. R-S-Glutathione + H2O <=> R-S-Cysteinylglycine + L-Glutamate (R03916, EC 2.3.2.2). Catalysed by gamma-glutamyltranspeptidase / glutathione hydrolase: ggt, EBB79_19475.
R-S-Cysteinylglycine => S-Substituted L-cysteine + Glycine. R-S-Cysteinylglycine + H2O <=> S-Substituted L-cysteine + Glycine (R04951, EC 3.4.11.1, 3.4.11.2). Catalysed by leucyl aminopeptidase: EBB79_00395, EBB79_09600; aminopeptidase N: EBB79_06365.
Glutathione <=> Cys-Gly + 5-Oxoproline (R11861, EC 4.3.2.7). Catalysed by glutathione-specific gamma-glutamylcyclotransferase: EBB79_16320.
Glutathione => Glutathione disulfide. 2 Glutathione + ROOH <=> Glutathione disulfide + H2O + ROH (R12578, EC 1.11.1.27). Catalysed by glutaredoxin/glutathione-dependent peroxiredoxin: EBB79_18745.
NADP+ => NADPH. Isocitrate + NADP+ <=> 2-Oxoglutarate + CO2 + NADPH + H+ (R00267, EC 1.1.1.42). Catalysed by isocitrate dehydrogenase: EBB79_17475.
NADP+ => NADPH. beta-D-Glucose 6-phosphate + NADP+ <=> D-Glucono-1,5-lactone 6-phosphate + NADPH + H+ (R02736, EC 1.1.1.363, 1.1.1.49). Catalysed by glucose-6-phosphate 1-dehydrogenase: zwf (EBB79_03680).
L-Ornithine => Putrescine. L-Ornithine <=> Putrescine + CO2 (R00670, EC 4.1.1.17). Catalysed by ornithine decarboxylase: EBB79_13495.

The pathway described above: Glutathione metabolism - Parasedimentitalea marina
KEGG pathway sedi00480
Class: Metabolism > Metabolism of other amino acids

[Modules complete in this genome]
Glutathione biosynthesis, glutamate => glutathione (M00118)
